Pentose and glucuronate interconversions in Paenibacillus pabuli NBRC 13638
Subsystem of EMBL GEMs Paenibacillus pabuli NBRC 13638, a genome-scale metabolic model of Paenibacillus pabuli NBRC 13638. It holds 3 reactions and 2 genes.
The model file names no subsystems; reactions are grouped by the subsystem or pathway that their identifiers have in BiGG, VMH, KEGG or MetaCyc, so a group may be only a fragment of its pathway.

1. Alpha-N-arabinofuranosidase
   2 H2O + Alpha-L-Arabinan (3 subunits) -> 3 L-Arabinose  (extracellular space)
   Genes: WP_062319127.1

2. Ribitol transport in via proton symporter
   H+ [extracellular space] + Ribitol [extracellular space] -> H+ [cytosol] + Ribitol [cytosol]

3. Ribitol dehydrogenase, EC 1.1.1.56
   NAD+ + Ribitol <-> H+ + NADH + D-Ribulose  (cytosol)
   Genes: WP_062320917.1

Genes: WP_062319127.1, WP_062320917.1